Lysosome - Mesotoga infera
KEGG pathway minf04142
Organism: Mesotoga infera (Prokaryotes > Bacteria > Thermotogota > Mesotoga)
Derived from the reference map by orthology, which does not show that the pathway is active here.
Class: Cellular Processes > Transport and catabolism

Genes
MESINF_1563: putative integral membrane protein [K24915]
MESINF_2633: Hyaluronidase [K01197; EC 3.2.1.35]
